Aminoacyl-tRNA biosynthesis in bacterium OL-1 (metagenomic species pangenome msp_0662)
Subsystem of Gut microbiome atlas model msp_0662, a genome-scale metabolic model of bacterium OL-1 (metagenomic species pangenome msp_0662). It holds 17 reactions.
The model file names no subsystems; reactions are grouped by the subsystem or pathway that their identifiers have in BiGG, VMH, KEGG or MetaCyc, so a group may be only a fragment of its pathway.

1. L-Tyrosine:tRNA(Tyr) ligase (AMP-forming) (rxn06280), EC 6.1.1.1
   ATP + H+ + L-Tyrosine + tRNA(Tyr) → PPi + AMP + L-Tyrosyl-tRNA(Tyr)  (cytosol)

2. L-Alanine:tRNA(Ala) ligase (AMP-forming) (rxn06300), EC 6.1.1.7
   ATP + L-Alanine + H+ + tRNA(Ala) → PPi + AMP + L-Alanyl-tRNA  (cytosol)

3. L-Arginine:tRNA(Arg) ligase (AMP-forming) (rxn06432), EC 6.1.1.19
   ATP + L-Arginine + H+ + tRNA(Arg) → PPi + AMP + L-Arginyl-tRNA  (cytosol)

4. L-Asparagine:tRNA(Asn) ligase (AMP-forming) (rxn06434), EC 6.1.1.22
   ATP + H+ + L-Asparagine + tRNA(Asn) → PPi + AMP + Asn-tRNA(Asn)  (cytosol)

5. L-Cysteine:tRNA(Cys) ligase (AMP-forming) (rxn06435), EC 6.1.1.16
   ATP + H+ + L-Cysteine + tRNA(Cys) → PPi + AMP + L-Cysteinyl-tRNA(Cys)  (cytosol)

6. Glycine:tRNA(Gly) ligase (AMP-forming) (rxn06438), EC 6.1.1.14
   ATP + Glycine + H+ + tRNA(Gly) → PPi + AMP + Glycyl-tRNA(Gly)  (cytosol)

7. L-Histidine:tRNA(His) ligase (AMP-forming) (rxn06439), EC 6.1.1.21
   ATP + H+ + L-Histidine + tRNA(His) → PPi + AMP + L-Histidyl-tRNA(His)  (cytosol)

8. L-Isoleucine:tRNA(Ile) ligase (AMP-forming) (rxn06440), EC 6.1.1.5
   ATP + H+ + L-Isoleucine + tRNA(Ile) → PPi + AMP + L-Isoleucyl-tRNA(Ile)  (cytosol)

9. L-Leucine:tRNA(Leu) ligase (AMP-forming) (rxn06441), EC 6.1.1.4
   ATP + H+ + L-Leucine + tRNA(Leu) → PPi + AMP + L-Leucyl-tRNA  (cytosol)

10. L-Methionine:tRNAMet ligase (AMP-forming) (rxn06443), EC 6.1.1.10
   ATP + L-Methionine + H+ + tRNA(Met) → PPi + AMP + L-Methionyl-tRNA  (cytosol)

11. L-Phenylalanine:tRNA(Ala) ligase (AMP-forming) (rxn06444), EC 6.1.1.20
   ATP + L-Phenylalanine + H+ + tRNA(Phe) → PPi + AMP + L-Phenylalanyl-tRNA(Phe)  (cytosol)

12. L-Proline:tRNA(Pro) ligase (AMP-forming) (rxn06445), EC 6.1.1.15
   ATP + H+ + L-Proline + tRNA(Pro) → PPi + AMP + L-Prolyl-tRNA(Pro)  (cytosol)

13. L-Serine:tRNA(Ser) ligase (AMP-forming) (rxn06446), EC 6.1.1.11
   ATP + L-Serine + tRNA(Ser) → PPi + AMP + L-Seryl-tRNA(Ser)  (cytosol)

14. L-Threonine:tRNA(Thr) ligase (AMP-forming) (rxn06447), EC 6.1.1.3
   ATP + L-Threonine + tRNA(Thr) → PPi + AMP + L-Threonyl-tRNA(Thr)  (cytosol)

15. L-Tryptophan -tRNA(Trp) ligase (AMP-forming) (rxn06448), EC 6.1.1.2
   ATP + L-Tryptophan + H+ + tRNA(Trp) → PPi + AMP + L-Tryptophanyl-tRNA(Trp)  (cytosol)

16. L-Valine:tRNAVal ligase (AMP-forming) (rxn06449), EC 6.1.1.9
   ATP + H+ + L-Valine + tRNA(Val) → PPi + AMP + L-Valyl-tRNA(Val)  (cytosol)

17. L-Aspartate:tRNA(Asp) ligase (AMP-forming) (rxn06936), EC 6.1.1.12, 6.1.1.23
   ATP + L-Aspartate + H+ + tRNA(Asp) → PPi + AMP + L-Aspartyl-tRNA(Asp)  (cytosol)